Fatty acid biosynthesis in Paenibacillus agaridevorans

Class: Lipid metabolism. Proteins placed by automatic annotation (unreviewed entries).

Member: enoyl-[acyl-carrier-protein] reductase (NADH) (EC 1.3.1.9); trans-2-enoyl-CoA reductase (NAD(+)) (EC 1.3.1.44). Genes: fabV (PAT3040_07206, A0A2R5F600)
  a 2,3-saturated acyl-[ACP] + NAD(+) = a (2E)-enoyl-[ACP] + NADH + H(+) [RHEA:10240]
  a 2,3-saturated acyl-CoA + NAD(+) = a (2E)-enoyl-CoA + NADH + H(+) [RHEA:18177]
Member: beta-ketoacyl-[acyl-carrier-protein] synthase III (EC 2.3.1.180); branched-chain beta-ketoacyl-[acyl-carrier-protein] synthase (EC 2.3.1.300). Genes: fabH (PAT3040_04211, A0A2R5EWX4), fabH (PAT3040_06223, A0A2R5EXX9)
  malonyl-[ACP] + acetyl-CoA + H(+) = 3-oxobutanoyl-[ACP] + CO2 + CoA [RHEA:12080]
  2-methylpropanoyl-CoA + malonyl-[ACP] + H(+) = 4-methyl-3-oxopentanoyl-[ACP] + CO2 + CoA [RHEA:42268]
  3-methylbutanoyl-CoA + malonyl-[ACP] + H(+) = 5-methyl-3-oxohexanoyl-[ACP] + CO2 + CoA [RHEA:42272]
  (2S)-2-methylbutanoyl-CoA + malonyl-[ACP] + H(+) = (4S)-4-methyl-3-oxohexanoyl-[ACP] + CO2 + CoA [RHEA:42276]
Member: 3-oxoacyl-[acyl-carrier-protein] reductase (EC 1.1.1.100). Genes: PAT3040_04214 (A0A2R5ESA4)
  a (3R)-hydroxyacyl-[ACP] + NADP(+) = a 3-oxoacyl-[ACP] + NADPH + H(+) [RHEA:17397]
Member: beta-ketoacyl-[acyl-carrier-protein] synthase I (EC 2.3.1.41); beta-ketoacyl-[acyl-carrier-protein] synthase II (EC 2.3.1.179). Genes: PAT3040_04216 (A0A2R5ES92), PAT3040_02096 (A0A2R5EUT0)
  a fatty acyl-[ACP] + malonyl-[ACP] + H(+) = a 3-oxoacyl-[ACP] + holo-[ACP] + CO2 [RHEA:22836]
  (9Z)-hexadecenoyl-[ACP] + malonyl-[ACP] + H(+) = 3-oxo-(11Z)-octadecenoyl-[ACP] + holo-[ACP] + CO2 [RHEA:55040]
Other members. Genes: PAT3040_06988 (A0A2R5F021), acpP (PAT3040_04215, A0A2R5F1D6)
